Organism: Carboxydothermus hydrogenoformans Z-2901, genome GCF_000012865.1 (Clostridia); 22 of 26 orthologous groups of one pathway present.

- AlaS, Alanyl-tRNA synthetase (COG0013; EC 6.1.1.7): CHY_RS02410 (WP_011343472.1, 874 aa)
- ArgS, Arginyl-tRNA synthetase (COG0018; EC 6.1.1.19): CHY_RS00570 (WP_011343072.1, 557 aa)
- AspS, Aspartyl-tRNA synthetase (COG0173; EC 6.1.1.12): CHY_RS10220 (WP_011345090.1, 592 aa)
- CysS, Cysteinyl-tRNA synthetase (COG0215; EC 6.1.1.16): CHY_RS10840 (WP_011345216.1, 465 aa)
- GatA, Asp-tRNAAsn/Glu-tRNAGln amidotransferase A subunit or related amidase (COG0154; EC 6.3.5.7): CHY_RS05105 (WP_011344024.1, 485 aa)
- GatB, Asp-tRNAAsn/Glu-tRNAGln amidotransferase B subunit (COG0064): CHY_RS05110 (WP_011344025.1, 481 aa)
- GatC, Asp-tRNAAsn/Glu-tRNAGln amidotransferase C subunit (COG0721): CHY_RS05100 (WP_011344023.1, 94 aa)
- GlyS, Glycyl-tRNA synthetase beta subunit (COG0751; EC 6.1.1.14): CHY_RS01990 (WP_011343377.1, 690 aa)
- GlyQ, Glycyl-tRNA synthetase alpha subunit (COG0752; EC 6.1.1.14): CHY_RS01985 (WP_011343376.1, 290 aa)
- HisS, Histidyl-tRNA synthetase (COG0124; EC 6.1.1.21): CHY_RS05005 (WP_011344005.1, 324 aa), CHY_RS10225 (WP_011345091.1, 423 aa)
- IleS, Isoleucyl-tRNA synthetase (COG0060; EC 6.1.1.5): CHY_RS02400 (WP_011343468.1, 925 aa)
- LeuS, Leucyl-tRNA synthetase (COG0495; EC 6.1.1.4): CHY_RS01760 (WP_011343330.1, 821 aa)
- LysU, Lysyl-tRNA synthetase (class II) (COG1190; EC 6.1.1.6): CHY_RS10970 (WP_011345235.1, 488 aa)
- MetG, Methionyl-tRNA synthetase (COG0143; EC 6.1.1.10): CHY_RS12125 (WP_011345487.1, 653 aa)
- PheS, Phenylalanyl-tRNA synthetase alpha subunit (COG0016; EC 6.1.1.20): CHY_RS07335 (WP_011344475.1, 340 aa)
- PheT, Phenylalanyl-tRNA synthetase beta subunit (COG0072; EC 6.1.1.20): CHY_RS07330 (WP_011344474.1, 798 aa)
- ProS, Prolyl-tRNA synthetase (COG0442; EC 6.1.1.15): CHY_RS08285 (WP_011344669.1, 569 aa)
- SerS, Seryl-tRNA synthetase (COG0172; EC 6.1.1.11): CHY_RS12435 (WP_011345550.1, 424 aa)
- TrpS, Tryptophanyl-tRNA synthetase (COG0180; EC 6.1.1.2): CHY_RS09050 (WP_011344839.1, 326 aa)
- TyrS, Tyrosyl-tRNA synthetase (COG0162; EC 6.1.1.1): CHY_RS07290 (WP_011344465.1, 411 aa)
- ThrS, Threonyl-tRNA synthetase (COG0441; EC 6.1.1.3): CHY_RS07370 (WP_210432953.1, 635 aa)
- ValS, Valyl-tRNA synthetase (COG0525; EC 6.1.1.9): CHY_RS01490 (WP_011343273.1, 878 aa)
Not found in this genome: AsnS (COG0017), GRS1 (COG0423), LysS (COG1384), SepRS (COG2024)

Pathway or system: Aminoacyl-tRNA synthetases.
